# Glyoxylate and dicarboxylate metabolism - Thermotoga maritima MSB8
KEGG pathway tmi00630
Organism: Thermotoga maritima MSB8 (Prokaryotes > Bacteria > Thermotogota > Thermotoga)
Derived from the reference map by orthology, which does not show that the pathway is active here.
Class: Metabolism > Carbohydrate metabolism

Reactions
  Glyoxylate + L-Glutamate => 2-Oxoglutarate + Glycine. Glycine + 2-Oxoglutarate <=> Glyoxylate + L-Glutamate (R00372, EC 2.6.1.-). Catalysed by 2-aminoadipate transaminase: THEMA_08690.
  Glyoxylate => Glycine. L-Alanine + Glyoxylate <=> Pyruvate + Glycine (R00369, EC 2.6.1.-). Catalysed by 2-aminoadipate transaminase: THEMA_08690.
  Glycine => L-Serine. 5,10-Methylenetetrahydrofolate + Glycine + H2O <=> Tetrahydrofolate + L-Serine (R00945, EC 2.1.2.1). Catalysed by glycine hydroxymethyltransferase: glyA (THEMA_01060).
  Hydroxypyruvate => D-Glycerate. D-Glycerate + NAD+ <=> Hydroxypyruvate + NADH + H+ (R01388, EC 1.1.1.81). Catalysed by hydroxypyruvate reductase: THEMA_07310.
  Hydroxypyruvate => D-Glycerate. D-Glycerate + NADP+ <=> Hydroxypyruvate + NADPH + H+ (R01392, EC 1.1.1.81). Catalysed by hydroxypyruvate reductase: THEMA_07310.
  Glycine => Ammonia. Glycine + Tetrahydrofolate + NAD+ <=> 5,10-Methylenetetrahydrofolate + Ammonia + CO2 + NADH + H+ (R01221, EC 1.4.1.27). Catalysed by glycine cleavage system P protein (glycine dehydrogenase) subunit 1: THEMA_03660; glycine cleavage system P protein (glycine dehydrogenase) subunit 2: THEMA_03655; dihydrolipoyl dehydrogenase: THEMA_02815; glycine cleavage system T protein (aminomethyltransferase): THEMA_03670; glycine cleavage system H protein: THEMA_03665.
  Acetyl-CoA + Oxaloacetate <=> Citrate. Citrate + CoA <=> Acetyl-CoA + H2O + Oxaloacetate (R00351, EC 2.3.3.1, 2.3.3.5). Catalysed by citrate synthase: THEMA_03275.
  L-Glutamate => L-Glutamine. ATP + L-Glutamate + Ammonia <=> ADP + Orthophosphate + L-Glutamine (R00253, EC 6.3.1.2). Catalysed by glutamine synthetase: THEMA_09630.
  D-Glycerate => 2-Phospho-D-glycerate. D-Glycerate + ATP <=> 2-Phospho-D-glycerate + ADP (R08572, EC 2.7.1.165). Catalysed by glycerate 2-kinase: THEMA_06355.
  4-Hydroxy-2-oxoglutarate <=> Pyruvate + Glyoxylate (R00470, EC 4.1.3.42). Catalysed by 2-dehydro-3-deoxyphosphogluconate aldolase / (4S)-4-hydroxy-2-oxoglutarate aldolase: THEMA_04475.

Modules complete in this genome
  Glycine cleavage system (M00621)
